Histidine Biosynthesis (PW684624)

Organism: Acinetobacter baumannii ATCC 17978
Category: Metabolic
Propagated by homology from PW000810

Compounds and other labels in the diagram:
1-(5'-Phosphoribosyl)-5-amino-4-imidazolecarboxamide; 5-Aminoimidazole-4-carboxamide; D-Erythro-imidazole-glycerol-phosphate; Histidinal; Imidazole acetol-phosphate; L-Glutamic acid; L-Glutamine; L-Histidine; L-Histidinol; L-histidinol-phosphate; NAD; NADH; NAD  H+; Oxoglutaric acid; Phosphoribosyl-AMP; Phosphoribosyl-ATP; PhosphoribosylformiminoAICAR-phosphate; Phosphoribosyl pyrophosphate

Description:
Histidine biosynthesis starts with a product of PRPP biosynthesis pathway, phosphoribosyl pyrophosphate which interacts with a hydrogen ion through an ATP phosphoribosyltransferase resulting in an pyrophosphate and a phosphoribosyl-ATP. The phosphoribosyl-ATP interacts with water through a phosphoribosyl-AMP cyclohydrolase / phosphoribosyl-ATP pyrophosphatase resulting in the release of pyrophosphate, hydrogen ion and a phosphoribosyl-AMP. The same enzyme proceeds to interact with phosphoribosyl-AMP and water resulting in a 1-(5'-Phosphoribosyl)-5-amino-4-imidazolecarboxamide. The product is then isomerized by a N-(5'-phospho-L-ribosyl-formimino)-5-amino-1-(5'-phosphoribosyl)-4-imidazolecarboxamide isomerase resulting in a PhosphoribosylformiminoAICAR-phosphate, which reacts with L-glutamine through an imidazole glycerol phosphate synthase resulting in a L-glutamic acid, hydrogen ion, 5-aminoimidazole-4-carboxamide and a D-erythro-imidazole-glycerol-phosphate. D-erythro-imidazole-glycerol-phosphate reacts with a imidazoleglycerol-phosphate dehydratase / histidinol-phosphatase, dehydrating the compound and resulting in a imidazole acetol-phosphate. Next, imidazole acetol-phosphate reacts with L-glutamic acid through a histidinol-phosphate aminotransferase, releasing oxoglutaric acid and L-histidinol-phosphate. The latter compound interacts with water and a imidazoleglycerol-phosphate dehydratase / histidinol-phosphatase resulting in L-histidinol and phosphate. L-histidinol interacts with a NAD-driven histidinol dehydrogenase resulting in a Histidinal. Histidinal in turn reacts with water in a NAD driven histidinal dehydrogenase resulting in L-Histidine. L-Histidine then represses ATP phosphoribosyltransferase, regulation its own biosynthesis.